Myo-inositol degradation into D-glucuronate in Aspergillus felis

Class: Polyol metabolism. Proteins placed by automatic annotation (unreviewed entries).

Sub-pathway: D-glucuronate from myo-inositol
Step 1 of 1: inositol oxygenase (EC 1.13.99.1). Genes: CNMCM7691_003543 (A0A8H6PQR6), CNMCM7691_002340 (A0A8H6R060)
  myo-inositol + O2 = D-glucuronate + H2O + H(+) [RHEA:23696]
